UTP and CTP dephosphorylation I

Organism: Zea mays M162W
Source: MaizeGDB_E2P2_M162W E2P2 pathway table (computationally predicted pathway/genome database)
The source copy stores no step order; order and directions below are inferred from shared metabolites.

Reactions in order:
1. 2 H2O + UTP => 2 H+ + 2 phosphate + UMP (EC 3.6.1.5; RXN-12199)
   enzyme: apyrase, encoded by Zm00033ab016740, Zm00033ab043690, Zm00033ab117310, Zm00033ab118380, Zm00033ab164550, Zm00033ab165960, Zm00033ab177860, Zm00033ab192270, Zm00033ab207850, Zm00033ab207870, Zm00033ab231580, Zm00033ab307480, Zm00033ab350770, Zm00033ab410410, Zm00033ab414700, Zm00033ab428800, Zm00033ab438900
2. UMP + H2O => uridine + phosphate (EC 3.1.3.5; RXN-14025)
   enzyme: 5'-nucleotidase, encoded by Zm00033ab062250, Zm00033ab164360, Zm00033ab231080, Zm00033ab332520, Zm00033ab382880
3. ATP + UTP + L-glutamine + H2O => 2 H+ + ADP + phosphate + CTP + L-glutamate (EC 6.3.4.2; CTPSYN-RXN)
   enzyme: CTP synthase (glutamine hydrolyzing), encoded by Zm00033ab121310, Zm00033ab144640, Zm00033ab167700, Zm00033ab171760, Zm00033ab314360, Zm00033ab364480, Zm00033ab379720, Zm00033ab380850
4. CMP + H2O => cytidine + phosphate (EC 3.1.3.91, 3.1.3.5; RXN-14026)
   enzyme: 7-methylguanosine nucleotidase, encoded by Zm00033ab231080

Genes (30): Zm00033ab016740, Zm00033ab043690, Zm00033ab117310, Zm00033ab118380, Zm00033ab164550, Zm00033ab165960, Zm00033ab177860, Zm00033ab192270, Zm00033ab207850, Zm00033ab207870, Zm00033ab231580, Zm00033ab307480, Zm00033ab350770, Zm00033ab410410, Zm00033ab414700, Zm00033ab428800, Zm00033ab438900, Zm00033ab062250, Zm00033ab164360, Zm00033ab231080, Zm00033ab332520, Zm00033ab382880, Zm00033ab121310, Zm00033ab144640, Zm00033ab167700, Zm00033ab171760, Zm00033ab314360, Zm00033ab364480, Zm00033ab379720, Zm00033ab380850

Identifier: PWY-7185
Synonyms: pyrimidine nucleotides dephosphorylation
Pathway class: UTP and CTP Dephosphorylation
Linked pathways: UTP -> superpathway of pyrimidine ribonucleotides de novo biosynthesis
Evidence in the reference record: computational

Summary (from the reference record of this pathway):
General Background The de novo pathway of pyrimidine nucleotide synthesis produces only the uridine ribonucleotide UMP. All other ribo- and deoxyribonucleotides have to be derived from that nucleotide. Neither UMP nor UDP can be directly converted to CMP or CDP, respectively. The only uridine-based nucleotide that can be converted to a cytidine-based nucleotide is the triphosphate form UTP. Thus the conversion of uridine-based nucleotides to cytidine-based nucleotides involves the phosphorylation of the de novo-synthesized UMP to UTP and its conversion to CTP (see UTP and CTP de novo biosynthesis). Since the mono- and diphosphate forms are essential for protein and lipid glycosylation reactions (for example, in compounds such as CDP-glycerol and CMP-3-deoxy-β-D-manno-octulosonate), nucleotide triphosphates need to be dephosphorylated to the mono- and diphosphate forms. There are many enzymes that catalyze phosphorylation, dephosphorylation, and amination of pyrimidine nucleotides, and these enzymes are often restricted to specific taxonomic groups. Thus, several pathway variants exist in MetaCyc to describe these transformations. About This Pathway This pathway is predicted to occur only in eukaryotes and thermophilic bacteria and archaea, since one of its key enzymes, EC 3.6.1.15, nucleoside-triphosphatase, is not present in mesophilic bacteria (note that in this pathway display, the reactions of this enzyme are actually labeled as [EC 3.6.1.5]). This enzyme removes the terminal phosphate group from nucleoside triphosphates, generating the corresponding diphophates. Even though the enzymes EC 6.3.4.2, CTP synthase (glutamine hydrolysing), CTP synthase, and EC 3.1.3.5, 5′-nucleotidase, 5′-nucleotidase, have not been studied in plants at this time, they are predicted to function in them [PMID 16669783].
